Glycolysis in Aureobasidium subglaciale EXF-2481

Class: Carbohydrate degradation. Proteins placed by automatic annotation (unreviewed entries).

Sub-pathway: D-glyceraldehyde 3-phosphate and glycerone phosphate from D-glucose
Step 1 of 4: hexokinase (EC 2.7.1.1); glucokinase (EC 2.7.1.2). Genes: AUEXF2481DRAFT_1748 (A0A074YMK3)
  D-glucose + ATP = D-glucose 6-phosphate + ADP + H(+) [RHEA:17825]
  a D-hexose + ATP = a D-hexose 6-phosphate + ADP + H(+) [RHEA:22740]
  D-fructose + ATP = D-fructose 6-phosphate + ADP + H(+) [RHEA:16125]
Step 1 of 4: hexokinase (EC 2.7.1.1). Genes: AUEXF2481DRAFT_696290 (A0A074YP96)
  a D-hexose + ATP = a D-hexose 6-phosphate + ADP + H(+) [RHEA:22740]
  D-fructose + ATP = D-fructose 6-phosphate + ADP + H(+) [RHEA:16125]
Step 2 of 4: glucose-6-phosphate isomerase (EC 5.3.1.9). Genes: pgi (AUEXF2481DRAFT_37287, A0A074YIX5)
  alpha-D-glucose 6-phosphate = beta-D-fructose 6-phosphate [RHEA:11816]
Step 3 of 4: 6-phosphofructokinase (EC 2.7.1.11). Genes: AUEXF2481DRAFT_39257 (A0A074YEG0)
  beta-D-fructose 6-phosphate + ATP = beta-D-fructose 1,6-bisphosphate + ADP + H(+) [RHEA:16109]
Step 4 of 4: fructose-bisphosphate aldolase (EC 4.1.2.13). Genes: AUEXF2481DRAFT_68582 (A0A074Y9F3), AUEXF2481DRAFT_628 (A0A074YX54), AUEXF2481DRAFT_5970 (A0A074Z6A4), AUEXF2481DRAFT_46316 (A0A074ZHQ2)
  beta-D-fructose 1,6-bisphosphate = D-glyceraldehyde 3-phosphate + dihydroxyacetone phosphate [RHEA:14729]

Sub-pathway: D-glyceraldehyde 3-phosphate from glycerone phosphate
Step 1 of 1: triose-phosphate isomerase (EC 5.3.1.1). Genes: AUEXF2481DRAFT_98696 (A0A074YEP0), AUEXF2481DRAFT_33 (A0A074Z125)
  D-glyceraldehyde 3-phosphate = dihydroxyacetone phosphate [RHEA:18585]

Sub-pathway: pyruvate from D-glyceraldehyde 3-phosphate
Step 1 of 5: glyceraldehyde-3-phosphate dehydrogenase (phosphorylating) (EC 1.2.1.12); glyceraldehyde-3-phosphate dehydrogenase (NAD(P)(+)) (phosphorylating) (EC 1.2.1.59). Genes: AUEXF2481DRAFT_26053 (A0A074ZJZ2)
  D-glyceraldehyde 3-phosphate + phosphate + NAD(+) = (2R)-3-phospho-glyceroyl phosphate + NADH + H(+) [RHEA:10300]
Step 1 of 5: glyceraldehyde-3-phosphate dehydrogenase (phosphorylating) (EC 1.2.1.12); glyceraldehyde-3-phosphate dehydrogenase (NAD(P)(+)) (phosphorylating) (EC 1.2.1.59). Genes: AUEXF2481DRAFT_102770 (A0A074XYQ1)
  D-glyceraldehyde 3-phosphate + phosphate + NAD(+) = (2R)-3-phospho-glyceroyl phosphate + NADH + H(+) [RHEA:10300]
  D-glyceraldehyde 3-phosphate + phosphate + NADP(+) = (2R)-3-phospho-glyceroyl phosphate + NADPH + H(+) [RHEA:10296]
Step 3 of 5: phosphoglycerate mutase (2,3-diphosphoglycerate-dependent) (EC 5.4.2.11); phosphoglycerate mutase (2,3-diphosphoglycerate-independent) (EC 5.4.2.12). Genes: AUEXF2481DRAFT_69228 (A0A074Y805)
  (2R)-2-phosphoglycerate = (2R)-3-phosphoglycerate [RHEA:15901]
Step 4 of 5: phosphopyruvate hydratase (EC 4.2.1.11). Genes: AUEXF2481DRAFT_71596 (A0A074Y2Z9)
  (2R)-2-phosphoglycerate = phosphoenolpyruvate + H2O [RHEA:10164]
Step 5 of 5: pyruvate kinase (EC 2.7.1.40). Genes: AUEXF2481DRAFT_48175 (A0A074Y1V9)
  pyruvate + ATP = phosphoenolpyruvate + ADP + H(+) [RHEA:18157]

Not placed at a step:
Other members. Genes: AUEXF2481DRAFT_48140 (A0A074Y2H3), AUEXF2481DRAFT_44282 (A0A074YWN7)
